LPS lipid A biosynthesis in Photorhabdus luminescens

Class: Bacterial outer membrane biogenesis. Proteins placed by automatic annotation (unreviewed entries).

Member: UDP-N-acetylglucosamine diphosphorylase (EC 2.7.7.23); glucosamine-1-phosphate N-acetyltransferase (EC 2.3.1.157). Genes: glmU (SAMN02982990_04192, A0A1G5RGI5)
  N-acetyl-alpha-D-glucosamine 1-phosphate + UTP + H(+) = UDP-N-acetyl-alpha-D-glucosamine + diphosphate [RHEA:13509]
  alpha-D-glucosamine 1-phosphate + acetyl-CoA = N-acetyl-alpha-D-glucosamine 1-phosphate + CoA + H(+) [RHEA:13725]
